# Protein modification > ADP-ribosylation > protein ADP-ribosyltransferase (PARP)

Organism: Oryza alta
Source: MapMan bin assignment (PLAZA 5.0)

Genes assigned to this bin (6):
GWHGAZTO002523 GWHGAZTO018812 GWHGAZTO043312 GWHGAZTO054977 GWHGAZTO070439 GWHGAZTO090901

Identifier: 18.5.1
Parent bin: Protein modification > ADP-ribosylation
